Pathway: RNA polymerase - Clostridium saccharobutylicum
KEGG pathway csb03020
Organism: Clostridium saccharobutylicum (Prokaryotes > Bacteria > Clostridia > Clostridium)
Genes are placed on KEGG's reference pathway by orthology. The organism may not use every step.
Class: Genetic Information Processing > Transcription

[Genes]
- rpoB (CLSA_c01940): DNA-directed RNA polymerase subunit beta [K03043; EC 2.7.7.6]
- rpoC (CLSA_c01950): DNA-directed RNA polymerase subunit beta' [K03046; EC 2.7.7.6]
- rpoA (CLSA_c02310): DNA-directed RNA polymerase subunit alpha [K03040; EC 2.7.7.6]
- rpoZ (CLSA_c13630): DNA-directed RNA polymerase subunit omega [K03060; EC 2.7.7.6]
